Organism: Ramularia collo-cygni. Proteins placed by automatic annotation (unreviewed entries).

Sub-pathway: 4-aminobenzoate from chorismate
Step 1 of 2: aminodeoxychorismate synthase (EC 2.6.1.85). Genes: RCC_09356 (A0A2D3VEW8)
  chorismate + L-glutamine = 4-amino-4-deoxychorismate + L-glutamate [RHEA:11672]

Sub-pathway: 7,8-dihydrofolate from 2-amino-4-hydroxy-6-hydroxymethyl-7,8-dihydropteridine diphosphate and 4-aminobenzoate
Step 1 of 2: dihydropteroate synthase (EC 2.5.1.15); 2-amino-4-hydroxy-6-hydroxymethyldihydropteridine diphosphokinase (EC 2.7.6.3); dihydroneopterin aldolase (EC 4.1.2.25). Genes: RCC_03582 (A0A2D3UUI4)
  (7,8-dihydropterin-6-yl)methyl diphosphate + 4-aminobenzoate = 7,8-dihydropteroate + diphosphate [RHEA:19949]
  6-hydroxymethyl-7,8-dihydropterin + ATP = (7,8-dihydropterin-6-yl)methyl diphosphate + AMP + H(+) [RHEA:11412]
  7,8-dihydroneopterin = 6-hydroxymethyl-7,8-dihydropterin + glycolaldehyde [RHEA:10540]

Not placed at a step:
Other members. Genes: RCC_10049 (A0A2D3V4L9)

Pathway: tetrahydrofolate biosynthesis (cofactor biosynthesis) in Ramularia collo-cygni.
